One subsystem of EMBL GEMs Amorphus coralli DSM 19760, a genome-scale metabolic model of Amorphus coralli DSM 19760: 5 reactions and 8 genes.
The model file names no subsystems; reactions are grouped by the subsystem or pathway that their identifiers have in BiGG, VMH, KEGG or MetaCyc, so a group may be only a fragment of its pathway.

reaction | equation | compartment | EC | gene rule | PMID
Glutamine synthetase | ATP + L-Glutamate + Ammonium → ADP + L-Glutamine + H+ + Phosphate | cytosol | 6.3.1.2 | WP_018697657.1 or WP_018698239.1 or WP_018700028.1 | -
Glutaminase | L-Glutamine + H2O → L-Glutamate + Ammonium | cytosol | 6.3.5.5 | WP_018701200.1 | -
Glutamate Decarboxylase | L-Glutamate + H+ → 4-Aminobutanoate + CO2 | cytosol | 4.1.1.15 | WP_018698423.1 | -
Glutamate dehydrogenase  NAD | L-Glutamate + H2O + NAD+ → 2-Oxoglutarate + H+ + NADH + Ammonium | cytosol | 1.4.1.4 | WP_018700782.1 | -
Glutamate synthase (NADPH) | 2-Oxoglutarate + L-Glutamine + H+ + NADPH → 2 L-Glutamate + NADP+ | cytosol | 1.4.1.13 | WP_018700103.1 and WP_083923509.1 | -

Genes: WP_018697657.1, WP_018698239.1, WP_018700028.1, WP_018698423.1, WP_018700782.1, WP_018701200.1, WP_018700103.1, WP_083923509.1

Subsystem: Glutamate metabolism